Cancer pathways
Gallus gallus pathway, WikiPathways WP5434
This pathway was inferred from Homo sapiens pathway WP5434.gpml (WP5434_r142317) with a 83.0% conversion rate.
Classified as: cancer; cancer pathway; altered signaling pathway

This pathway is based on Pathways in Cancer from KEGG. It represents a combination of pathways affected in various cancers. Interactions depicted in orange are interrupted or disturbed by mutations in related genes.

How the pathway is wired (the order is not curated; it follows the arrows of the diagram):
1. (TGFB1, TGFB2, TGFB3) binds TGFBR1:TGFBR2 complex
2. TGFBR1:TGFBR2 complex modifies (SMAD2Z, SMAD3)
3. (SMAD2Z, SMAD3) drives transcription or translation of Insesitivity to anti-growth signals [nucleus] (inhibited by (MECOM, RUNX1), (CTBP1, HDAC1, HDAC2, CTBP2); dashed line)
4. (DLL3, DLL4, DLL1) binds (NOTCH1, NOTCH2, NOTCH3, NOTCH4)
5. (NOTCH1, NOTCH2, NOTCH3, NOTCH4) drives transcription or translation of (HEY1, HES1, ERBB2, FLT4, HES5, HEY2, HEYL)
6. (HEY1, HES1, ERBB2, FLT4, HES5, HEY2, HEYL) -> Sustained angiogenesis [nucleus] (dashed line)
7. (Estradiol, Dehydroepiandrosterone, Progesterone, Flutamide, Androstenedione, Cortisol, Cortisone) binds HSP90AA1:AR:HSP90AB1:HSP90B1 complex
8. HSP90AA1:AR:HSP90AB1:HSP90B1 complex -> AR
9. AR -> KLK3 [nucleus]
10. KLK3 [nucleus] -> Proliferation [nucleus] (dashed line)
11. (JAG1, JAG2) binds (NOTCH1, NOTCH2, NOTCH3, NOTCH4)
12. FASLG binds FAS
13. FAS -> FADD
14. FADD -> CASP8
15. CASP8 -> BID
16. BID -> Mitochondria
17. Mitochondria -> CYCS
18. CYCS -> CASP9
19. CASP9 -> (CASP3, CASP7)
20. SHH is linked to Cholesterol
21. SHH -| PTCH1
22. PTCH1 -| SMO
23. SMO -> SUFU
24. Carcinogens drives transcription or translation of Genomic damage [nucleus] (inhibited by GSTP1; dashed line)
25. Dihydrotestosterone binds HSP90AA1:AR:HSP90AB1:HSP90B1 complex
26. Testosterone binds HSP90AA1:AR:HSP90AB1:HSP90B1 complex
27. (Hydroperoxyl radical, Superoxide, Nitric oxide, Acrolein, Hydrogen peroxide, Hydroxyl radical, 4-HNE) -| KEAP1
28. KEAP1 -| NFE2L2
29. NFE2L2 drives transcription or translation of (TXNRD1, NQO1, HMOX1, TXNRD2, TXNRD3, GSTT1, GSTA2, GSTM1, GSTM3, GSTM2, GSTP1, MGST1, MGST2, MGST3, GSTO2)
30. (TXNRD1, NQO1, HMOX1, TXNRD2, TXNRD3, GSTT1, GSTA2, GSTM1, GSTM3, GSTM2, GSTP1, MGST1, MGST2, MGST3, GSTO2) -> Evaiding apoptosis [nucleus] (dashed line)
31. VHL:RBX1:TCEB1:ELOB:CUL2 complex -| (EPAS1, HIF1A)
32. (EPAS1, HIF1A) drives transcription or translation of (VEGFD, TGFB1, TGFA, SLC2A1, PDGFB, VEGFA, VEGFB, VEGFC, TGFB2, TGFB3) (with (ARNT, ARNT2), (CREBBP, EP300))
33. fumarate -| (EGLN2, EGLN1, EGLN3)
34. fumarate => Malate
35. (EGLN2, EGLN1, EGLN3) -| (EPAS1, HIF1A)
36. Microtubule is linked to KIF7
37. KIF7:SUFU:GLI1:GLI2:GLI3 complex -> (GLI1, GLI2, GLI3)
38. (GLI1, GLI2, GLI3) drives transcription or translation of (PTCH1, HHIP, BMP2, BMP4, GLI1, PTCH2, WNT16, WNT4, WNT1, WNT2, WNT3, WNT5A, WNT6, WNT7A, WNT7B, WNT8A, WNT8B, WNT10B, WNT11, WNT2B, WNT9A, WNT9B, WNT10A, WNT5B, WNT3A)
39. (PTCH1, HHIP, BMP2, BMP4, GLI1, PTCH2, WNT16, WNT4, WNT1, WNT2, WNT3, WNT5A, WNT6, WNT7A, WNT7B, WNT8A, WNT8B, WNT10B, WNT11, WNT2B, WNT9A, WNT9B, WNT10A, WNT5B, WNT3A) -> Proliferation [nucleus] (dashed line)
40. SMAD4 is linked to (SMAD2Z, SMAD3)
41. (APAF1, CYCS) -> Evaiding apoptosis [nucleus] (dashed line)
42. (PMAIP1, BCL2L11, BBC3, BAD) -| (BCL2L1, BCL2)
43. (BCL2L1, BCL2) -| Mitochondria
44. CASP3 -> DCC
45. DCC -> (APPL1, CASP9)
46. (APPL1, CASP9) -> CASP3
47. CASP3 -> Evaiding apoptosis [nucleus] (dashed line)
48. (MECOM, RUNX1) -> (CTBP1, HDAC1, HDAC2, CTBP2)
49. (RAD51, BRCA2) -> DNA [nucleus]
50. DNA [nucleus] -> TGFBR2 [nucleus]
51. DNA [nucleus] -> (MSH3, MSH6)
52. DNA [nucleus] -> BAX [nucleus]
53. TGFBR2 [nucleus] -> TGFBR2 (dashed line)
54. BAX [nucleus] -> Mitochondria
55. BAX [nucleus] -> Genomic instability [nucleus] (dashed line)
56. (MSH2, MLH1) -> DNA [nucleus]
57. CTNNB1 -> CTNNB1:CTNNA1:CDH1:CTNNA3:CTNNA2 complex (dashed line)
58. CTNNB1 -> CTNNB1 {P} (dashed line)
59. CTNNB1 {P} -> (LEF1, TCF7, TCF7L2, TCF7L1)
60. (LEF1, TCF7, TCF7L2, TCF7L1) drives transcription or translation of BIRC5 [nucleus]
61. (LEF1, TCF7, TCF7L2, TCF7L1) drives transcription or translation of (MYC, CCND1)
62. BIRC5 [nucleus] -> Evaiding apoptosis [nucleus] (dashed line)
63. (MYC, CCND1) -> Proliferation [nucleus] (dashed line)
64. (WNT16, WNT4, WNT1, WNT2, WNT3, WNT5A, WNT6, WNT7A, WNT7B, WNT8A, WNT8B, WNT10B, WNT11, WNT2B, WNT9A, WNT9B, WNT10A, WNT5B, WNT3A) binds (LRP5, LRP6, FZD10, FZD2, FZD5, FZD3, FZD1, FZD4, FZD6, FZD7, FZD8, FZD9)
65. (LRP5, LRP6, FZD10, FZD2, FZD5, FZD3, FZD1, FZD4, FZD6, FZD7, FZD8, FZD9) -> FRAT1:DVL1:FRAT2:DVL2:DVL3 complex
66. FRAT1:DVL1:FRAT2:DVL2:DVL3 complex -| GSK3B {P}
67. GSK3B {P} -| CTNNB1 {P}
68. DNA damage [nucleus] -> TP53 [nucleus] (dashed line)
69. TP53 [nucleus] drives transcription or translation of (POLK, GADD45G, DDB2, BAX, BAK1, GADD45B, GADD45A)
70. TP53 [nucleus] drives transcription or translation of CDKN1A [nucleus]
71. (POLK, GADD45G, DDB2, BAX, BAK1, GADD45B, GADD45A) -> Genomic instability [nucleus] (dashed line)
72. (POLK, GADD45G, DDB2, BAX, BAK1, GADD45B, GADD45A) -> Evaiding apoptosis [nucleus] (dashed line)
73. (POLK, GADD45G, DDB2, BAX, BAK1, GADD45B, GADD45A) -> Proliferation [nucleus] (dashed line)
74. CDKN1A [nucleus] -| CDK4:CCND1:CDK6:CCND2:CCND3 complex
75. CDK4:CCND1:CDK6:CCND2:CCND3 complex stimulates RB1 {P} [nucleus]
76. RB1 {P} [nucleus] -> (E2F1, E2F2, E2F3)
77. (E2F1, E2F2, E2F3) drives transcription or translation of Proliferation [nucleus] (dashed line)
78. MITF [nucleus] -> Resistance to chemotherapy [nucleus] (dashed line)
79. CDKN2B [nucleus] -| MDM2 [nucleus]
80. MDM2 [nucleus] -| TP53 [nucleus]
81. DNA [nucleus] => Telomeric DNA repeats [nucleus] + Immortality [nucleus] (promoted by TERT:TERC complex)
82. AGT binds (LPAR6, AGTR1, LPAR1, F2R, LPAR2, LPAR3, LPAR4, LPAR5, F2RL3)
83. (LPAR6, AGTR1, LPAR1, F2R, LPAR2, LPAR3, LPAR4, LPAR5, F2RL3) -> (GNA13, GNA12)
84. (GNA13, GNA12) -> (ARHGEF12, ARHGEF11, ARHGEF1, PLEKHG5)
85. (ARHGEF12, ARHGEF11, ARHGEF1, PLEKHG5) -> RHOA
86. RHOA -> (ROCK1, ROCK2)
87. (ROCK1, ROCK2) -> Tissue invasion and metastasis (dashed line)
88. CXCL12 binds CXCR4
89. CXCR4 -> (GNAI1, GNAI2, GNAI3)
90. (GNAI1, GNAI2, GNAI3) -> RHOA
91. (GNAI1, GNAI2, GNAI3) -| (ADCY1, ADCY2, ADCY3, ADCY4, ADCY6, ADCY7, ADCY8, ADCY9)
92. (ADCY1, ADCY2, ADCY3, ADCY4, ADCY6, ADCY7, ADCY8, ADCY9) -> cAMP
93. cAMP -> (PRKACA, PRKACB, PRKACG)
94. (PRKACA, PRKACB, PRKACG) -> AXIN1:CTNNB1 {P}:APC2:GSK3B {P}:AXIN2:APC complex
95. PGE2 binds (PTGER1, PTGER2, PTGER3, PTGER4)
96. (PTGER1, PTGER2, PTGER3, PTGER4) -> GNAS
97. (PTGER1, PTGER2, PTGER3, PTGER4) -> (GNB5, GNB1, GNB2, GNB3, GNG3, GNG4, GNG5, GNG7, GNG10, GNG11, GNGT1, GNGT2, GNG13, GNG2, GNG12, GNG8, GNB4)
98. GNAS -> (ADCY1, ADCY2, ADCY3, ADCY4, ADCY6, ADCY7, ADCY8, ADCY9)
99. (GNB5, GNB1, GNB2, GNB3, GNG3, GNG4, GNG5, GNG7, GNG10, GNG11, GNGT1, GNGT2, GNG13, GNG2, GNG12, GNG8, GNB4) -> (PIK3CA, PIK3CB, PIK3CD, PIK3R1, PIK3R2, PIK3R3)
100. (PIK3CA, PIK3CB, PIK3CD, PIK3R1, PIK3R2, PIK3R3) -> PIP3
101. PIP3 -> (AKT1, AKT2, AKT3)
102. (AKT1, AKT2, AKT3) -| GSK3B {P}
103. (AKT1, AKT2, AKT3) stimulates (CHUK {P}, IKBKB {P}, IKBKG {P})
104. (AKT1, AKT2, AKT3) stimulates MTOR {P}
105. (AKT1, AKT2, AKT3) -| CASP9 {P}
106. (AKT1, AKT2, AKT3) -| BAD {P}
107. (AKT1, AKT2, AKT3) -| FOXO1 {P}
108. (AKT1, AKT2, AKT3) stimulates MDM2 {P}
109. (AKT1, AKT2, AKT3) -| CDKN1B {P}
110. (AKT1, AKT2, AKT3) -| CDKN1A {P}
111. (CHUK {P}, IKBKB {P}, IKBKG {P}) stimulates NFKBIA {P}
112. NFKBIA {P} -> (NFKB1, NFKB2, RELA)
113. (NFKB1, NFKB2, RELA) drives transcription or translation of (PTGS2, NOS2)
114. (PTGS2, NOS2) -> Sustained angiogenesis [nucleus] (dashed line)
115. MTOR {P} stimulates (RPS6KB1 {P}, RPS6KB2 {P})
116. CASP9 {P} -> Evaiding apoptosis [nucleus] (dashed line)
117. BAD {P} -| BCL2L1
118. BCL2L1 -> Evaiding apoptosis [nucleus] (dashed line)
119. FOXO1 {P} -> Evaiding apoptosis [nucleus] (dashed line)
120. MDM2 {P} -| TP53 [nucleus]
121. TP53 [nucleus] -> Evaiding apoptosis [nucleus] (dashed line)
122. CDKN1B {P} -> Proliferation [nucleus] (dashed line)
123. CDKN1A {P} -> Proliferation [nucleus] (dashed line)
124. CDKN2B [nucleus] -| CDK4:CCND1:CDK6:CCND2:CCND3 complex
125. (LAMC3, COL4A1, COL4A2, COL4A3, COL4A4, COL4A5, COL4A6, LAMB4, FN1, LAMA1, LAMA2, LAMA3, LAMA4, LAMA5, LAMB1, LAMB2, LAMB3, LAMC1, LAMC2) binds (ITGB1, ITGA6, ITGA2, ITGA2B, ITGA3, ITGAV)
126. (ITGB1, ITGA6, ITGA2, ITGA2B, ITGA3, ITGAV) -> PTK2
127. PTK2 -> (PIK3CA, PIK3CB, PIK3CD, PIK3R1, PIK3R2, PIK3R3)
128. MYC:MAX complex -| ZBTB17 [nucleus]
129. MYC:MAX complex drives transcription or translation of CDK4:CCND1:CDK6:CCND2:CCND3 complex
130. MYC:MAX complex drives transcription or translation of CKS1B
131. ZBTB17 [nucleus] drives transcription or translation of CDKN2B [nucleus]
132. CKS1B -> SKP2:SKP1:RBX1:CUL1 complex
133. SKP2:SKP1:RBX1:CUL1 complex -| CDKN1B [nucleus]
134. CDKN1B [nucleus] -| CDK2 [nucleus]
135. NKX3-1 -| (AKT1, AKT2, AKT3) (dashed line)
136. (TRAF1, BIRC3, BIRC7, BIRC8, TRAF2, TRAF3, TRAF4, TRAF5, TRAF6) -> Evaiding apoptosis [nucleus] (dashed line)
137. PTEN -| PIP3
138. CCNE1:CDK2:CCNE2 complex stimulates RB1 {P} [nucleus]
139. (ABL1, BCR) stimulates (CRK {P}, CBL {P}, CRKL {P})
140. (ABL1, BCR) -> STAT5A {P}
141. (ABL1, BCR) -> GRB2
142. (CRK {P}, CBL {P}, CRKL {P}) -> (PIK3CA, PIK3CB, PIK3CD, PIK3R1, PIK3R2, PIK3R3)
143. STAT5A {P} drives transcription or translation of (PIM2, BCL2L1, PIM1)
144. (PIM2, BCL2L1, PIM1) -> Evaiding apoptosis [nucleus] (dashed line)
145. GRB2 -> (SOS1, SOS2)
146. (SOS1, SOS2) -> (H-RAS, N-RAS, KRAS)
147. (H-RAS, N-RAS, KRAS) -> (PIK3CA, PIK3CB, PIK3CD, PIK3R1, PIK3R2, PIK3R3)
148. (H-RAS, N-RAS, KRAS) -> RASSF1
149. (H-RAS, N-RAS, KRAS) -> (ARAF, BRAF, RAF1)
150. (H-RAS, N-RAS, KRAS) -> RALGDS
151. RASSF1 -> MST1
152. RASSF1 -| CCND1 (dashed line)
153. MST1 -> Evaiding apoptosis [nucleus] (dashed line)
154. CCND1 -> Proliferation [nucleus] (dashed line)
155. (ARAF, BRAF, RAF1) stimulates (MAP2K1 {P}, MAP2K2 {P})
156. (MAP2K1 {P}, MAP2K2 {P}) stimulates MAPK3 {P}
157. MAPK3 {P} stimulates (ETS1, FOS {P}, MYC {P}, JUN {P})
158. MAPK3 {P} stimulates RPS6KA5 {P} [nucleus]
159. (ETS1, FOS {P}, MYC {P}, JUN {P}) drives transcription or translation of (MMP1, PGF, IL8, VEGFD, VEGFA, VEGFB, VEGFC, MMP2, MMP3)
160. (ETS1, FOS {P}, MYC {P}, JUN {P}) drives transcription or translation of (CDK4, CCND1)
161. (MMP1, PGF, IL8, VEGFD, VEGFA, VEGFB, VEGFC, MMP2, MMP3) -> Sustained angiogenesis [nucleus] (dashed line)
162. (CDK4, CCND1) -> Proliferation [nucleus] (dashed line)
163. RPS6KA5 {P} [nucleus] drives transcription or translation of MYC [nucleus] (dashed line)
164. RALGDS -> (RALA, RALB)
165. RALGDS -> (RHOA, RAC1, RAC2, RAC3)
166. (RALA, RALB) -> RALBP1
167. (RALA, RALB) -> (PLD1, PLD2)
168. RALBP1 -| RAC1:RAC2:RAC3:CCDC42 complex
169. (PLD1, PLD2) -> PA
170. (RHOA, RAC1, RAC2, RAC3) -> (MAPK8, MAPK9, MAPK10) (dashed line)
171. (MAPK8, MAPK9, MAPK10) -> Evaiding apoptosis [nucleus] (dashed line)
172. CCND1 [nucleus] -> Proliferation [nucleus] (dashed line)
173. (KNG1, EDN1, F2, AGT) binds (EDNRA, EDNRB, BDKRB1, BDKRB2)
174. (EDNRA, EDNRB, BDKRB1, BDKRB2) -> (GNA11, GNAQ)
175. (GNA11, GNAQ) -> (PLCB1, PLCB2, PLCB3, PLCB4)
176. (PLCB1, PLCB2, PLCB3, PLCB4) -> IP3
177. (PLCB1, PLCB2, PLCB3, PLCB4) -> DAG
178. IP3 -> Ca²⁺
179. Ca²⁺ -> (RASGRP1, RASGRP2, RASGRP3, RASGRP4)
180. (RASGRP1, RASGRP2, RASGRP3, RASGRP4) -> (H-RAS, N-RAS, KRAS)
181. DAG -> (PRKCA, PRKCB, PRKCG)
182. DAG -> (RASGRP1, RASGRP2, RASGRP3, RASGRP4)
183. (PRKCA, PRKCB, PRKCG) -> (ARAF, BRAF, RAF1)
184. (EPO, IFNA1, IFNA2, IFNA4, IFNA5, IFNA6, IFNA7, IFNA8, IFNA10, IFNA13, IFNA14, IFNA16, IFNA17, IFNA21, IFNG, IL2, IL3, IL4, IL5, IL6, IL7, IL12A, IL12B, IL13, IL15, IL23A) binds (CSF2RB, IL23A, EPOR, IFNAR1, IFNAR2, IFNGR1, IFNGR2, IL2RA, IL2RB, IL2RG, IL4R, IL5RA, IL6R, IL6ST, IL7R, IL12RB1, IL12RB2, IL13RA1, IL15RA)
185. (CSF2RB, IL23A, EPOR, IFNAR1, IFNAR2, IFNGR1, IFNGR2, IL2RA, IL2RB, IL2RG, IL4R, IL5RA, IL6R, IL6ST, IL7R, IL12RB1, IL12RB2, IL13RA1, IL15RA) -> (JAK1, JAK2, JAK3)
186. (JAK1, JAK2, JAK3) stimulates (STAT3 {P}, STAT1 {P})
187. (STAT3 {P}, STAT1 {P}) drives transcription or translation of (PGF, VEGFD, VEGFA, VEGFB, VEGFC)
188. (PGF, VEGFD, VEGFA, VEGFB, VEGFC) -> Sustained angiogenesis [nucleus] (dashed line)
189. SPI1 [nucleus] -> ? [nucleus] (dashed line)
190. RUNX1 [nucleus] drives transcription or translation of AML1 target genes (CSF1R)
191. AML1 target genes (CSF1R) -> Block of differentiation [nucleus] (dashed line)
192. (RARA, ZBTB32) drives transcription or translation of RARa target genes [nucleus]
193. (RARA, ZBTB32) drives transcription or translation of (CCNA2, CCNA1)
194. (RARA, ZBTB32) -> JUP
195. RARa target genes [nucleus] -> Block of differentiation [nucleus] (dashed line)
196. (CCNA2, CCNA1) -> Proliferation [nucleus] (dashed line)
197. JUP -> (PPARD, MYC, CCND1) (with (LEF1, TCF7, TCF7L2, TCF7L1))
198. (PPARD, MYC, CCND1) -> Proliferation [nucleus] (dashed line)
199. (RUNX1, RUNX1T1) drives transcription or translation of AML1 target genes (CSF1R)
200. (RUNX1, RUNX1T1) -| SPI1 [nucleus]
201. (RUNX1, RUNX1T1) -| CEBPA [nucleus]
202. (RUNX1, RUNX1T1) -> JUP
203. SPI1 [nucleus] drives transcription or translation of PU.1 target genes (CSF3R, CSF1R, CSF2RA)
204. PU.1 target genes (CSF3R, CSF1R, CSF2RA) -> Block of differentiation [nucleus] (dashed line)
205. CEBPA [nucleus] drives transcription or translation of C/EBPa target genes (MYC, IL6, E2F1, E2F2, E2F3, CSF1R)
206. C/EBPa target genes (MYC, IL6, E2F1, E2F2, E2F3, CSF1R) -> Block of differentiation [nucleus]
207. (PML, RARA) drives transcription or translation of RARa target genes [nucleus]
208. (PML, RARA) -| SPI1 [nucleus] (dashed line)
209. (PML, RARA) -> JUP
210. TGFA binds EGFR
211. (ALK, EML4) -> (PIK3CA, PIK3CB, PIK3CD, PIK3R1, PIK3R2, PIK3R3)
212. (ALK, EML4) -> (JAK1, JAK2, JAK3)
213. (ALK, EML4) -> (H-RAS, N-RAS, KRAS) (dashed line)
214. RASSF5 is linked to RASSF1
215. EGF binds EGFR
216. (PDGFA, PDGFB) binds (EGFR, PDGFRA, MET, IGF1R, KIT, FGFR1, FLT3, ERBB2, PDGFRB, FGFR2, FGFR3, FGFR4)
217. (EGFR, PDGFRA, MET, IGF1R, KIT, FGFR1, FLT3, ERBB2, PDGFRB, FGFR2, FGFR3, FGFR4) -> (PIK3CA, PIK3CB, PIK3CD, PIK3R1, PIK3R2, PIK3R3)
218. (EGFR, PDGFRA, MET, IGF1R, KIT, FGFR1, FLT3, ERBB2, PDGFRB, FGFR2, FGFR3, FGFR4) -> GRB2
219. (EGFR, PDGFRA, MET, IGF1R, KIT, FGFR1, FLT3, ERBB2, PDGFRB, FGFR2, FGFR3, FGFR4) stimulates (PLCG1 {P}, PLCG2 {P})
220. (PLCG1 {P}, PLCG2 {P}) -> DAG
221. (PLCG1 {P}, PLCG2 {P}) -> IP3
222. (PRKCA, PRKCB, PRKCG) -> (ARAF, BRAF, RAF1) (dashed line)
223. (PRKCA, PRKCB, PRKCG) -> (H-RAS, N-RAS, KRAS) (dashed line)
224. (PRKCA, PRKCB, PRKCG) -> ELK1
225. IP3 -> Ca²⁺ (dashed line)
226. Ca²⁺ -> (PRKCA, PRKCB, PRKCG)
227. Ca²⁺ -> (CALML1, CALML2, CALML3, CALML4, CALML5, CALML6)
228. (CALML1, CALML2, CALML3, CALML4, CALML5, CALML6) -> (CAMK2A, CAMK2B, CAMK2D, CAMK2G)
229. (IGF-I, IGF2) binds IGF1R
230. (DAPK1, DAPK2, DAPK3) -| MAPK3 {P}
231. KITLG binds KIT
232. (RET, CCDC6, NCOA4) -> (H-RAS, N-RAS, KRAS) (dashed line)
233. FLT3LG binds FLT3
234. HGF binds MET
235. RASSF1 -| (H-RAS, N-RAS, KRAS)
236. FGF1 binds (EGFR, PDGFRA, MET, IGF1R, KIT, FGFR1, FLT3, ERBB2, PDGFRB, FGFR2, FGFR3, FGFR4)
237. (TFG, NTRK1, TPM3, TPR) -> (H-RAS, N-RAS, KRAS) (dashed line)
238. Ligands binds (RXRA, RXRB, RXRG)
239. Ligands binds PPARG [nucleus]
240. (RXRA, RXRB, RXRG) drives transcription or translation of Proliferation [nucleus]
241. (RXRA, RXRB, RXRG) is linked to PPARG:PAX8 complex
242. PPARG [nucleus] drives transcription or translation of Proliferation [nucleus]
243. Retinoic Acid binds (RXRA, RARB, RXRB, RXRG)
244. (ALK, EML4) -> (PLCG1 {P}, PLCG2 {P})
245. Estradiol -> Estradiol
246. Estradiol binds (ESR1, ESR2)
247. (ESR1, ESR2) stimulates Estradiol [nucleus]
248. Estradiol [nucleus] is linked to (NCOA3, JUN, FOS, ESR1, SP1, ESR2, NCOA1)
249. (NCOA3, JUN, FOS, ESR1, SP1, ESR2, NCOA1) drives transcription or translation of (PPARD, MYC, CCND1)

Also drawn, without a connecting line: FH

Members (456): VHL, VEGFD, TXNRD1, TRAF1, TGFBR1, TGFB1, TGFA, TFG, TERT, TERC, SLC2A1, SKP2, SKP1, RXRA, RHOA, RET, RBX1, RAD51, PTGS2, PTCH1, PRKACA, PPARD, POLK, PML, PMAIP1, PLD1, PDGFB, PDGFA, NQO1, NOS2, NCOA3, MYC, MSH3, MSH2, MMP1, MLH1, MECOM, LRP5, LPAR6, LEF1, KNG1, JUN, JAK1, JAG1, IGF-I, HSP90AA1, HEY1, GNB5, GADD45G, FOS, FH, F2, ESR1, TCEB1, ELOB, EDNRA, EDN1, DVL1, DDB2, CUL2, CTNNB1, CTNNA1, CTBP1, CSF3R, CSF1R, CREBBP, CDH1, CCND1, CASP3, CAMK2A, BRCA2, BIRC3, BCL2L11, BCL2L1, BCL2, BAK1, AXIN1, ARNT, ARHGEF12, APAF1, ADCY1, ABL1, RPS6KB1, NFE2L2, KIF7, RB1, MAPK3, SHH, FASLG, FOXO1, EGFR, BID, MAX, RAC1, H-RAS, MDM2, CASP8, FADD, FGF1, STAT2, SPI1, CCNE1, IL6, MITF, RASSF1, APC2, CDK2, PPARG, NKX3-1, CDKN1B, CEBPA, PIK3CA, NFKB1, RUNX1, CDKN2B, AGT, ITGB1, SMO, CXCR4, GNA11, ZBTB17, SMAD4, CRK, JUP, RALGDS, AR, NFKBIA, SMAD2Z, E2F1, RPS6KA5, APPL1, HMOX1, SOS1, TGFBR2, ITGA6, HHIP, STAT5A, CASP9, ALK, RARA, PRKCA, TP53, WNT16, PDGFRA, GNA13, MET, SUFU, HES1, STAT3, GRB2, MSH6, PGF, CKS1B, MAPK8, BMP2, IGF1R, KITLG, GNAS, RALA, KIT, PTEN, FGFR1, DAPK1, GLI1, ERBB2, PLCB1, RASSF5, GNAI1, PTK2, EPAS1, NOTCH1, CDKN1A, HGF, RASGRP1, RARB, ETS1, RALBP1, ROCK1, MTOR, CXCL12, PLCG1, FLT3, BIRC5, FLT4, STAT1, FAS, MAP2K1, IL8, HDAC1, CYCS, CHUK, CSF2RA, EGF, CCNA2, GSK3B, JAG2, DLL4, DLL1, GLI2, GLI3, HSP90AB1, HSP90B1, NOTCH2, BMP4, PTCH2, HES5, HEY2, HEYL, EGLN1, EGLN3, HIF1A, ARNT2, EP300, VEGFA, VEGFC, TGFB2, TGFB3, TXNRD2, TXNRD3, CASP7, SMAD3, HDAC2, CTBP2, GADD45B, GADD45A, CDK6, CCND2, CCND3, E2F2, E2F3, CCNE2, CUL1, ZBTB32, RUNX1T1, CCNA1, TCF7, TCF7L2, TCF7L1, SP1, ESR2, NCOA1, RXRG, MMP2, MMP3, DAPK2, DAPK3, MAP2K2, BRAF, RAF1, N-RAS, KRAS, SOS2, PDGFRB, FGFR2, FGFR3, FGFR4, IGF2, RALB, RAC2, RAC3, MAPK9, MAPK10, CCDC42, PLCG2, EML4, PRKCB, CCDC6, NCOA4, NTRK1, TPM3, TPR, CTNNA3, CTNNA2, AXIN2, APC, DVL2, DVL3, LRP6, PTGER2, PTGER3, PTGER4, AGTR1, LPAR1, F2R, LPAR2, LPAR3, LPAR4, LPAR5, F2RL3, GNA12, ARHGEF11, ARHGEF1, PLEKHG5, ROCK2, GNAI2, GNAI3, ADCY2, ADCY3, ADCY6, ADCY7, ADCY8, ADCY9, PRKACB, PRKACG, GNB1, GNB3, GNG4, GNG5, GNG7, GNG10, GNG11, PIM1, BIRC7, BIRC8, TRAF2, TRAF3, TRAF4, TRAF5, TRAF6, GNGT2, GNG13, GNG2, GNG12, GNB4, ITGA2, ITGA2B, ITGA3, ITGAV, EDNRB, BDKRB1, BDKRB2, GNAQ, PLCB2, PLCB4, JAK2, JAK3, RASGRP3, MST1, STAT4, STAT6, BCR, CBL, CRKL, PIK3CB, PIK3CD, PIK3R1, PIK3R2, PIK3R3, AKT1, AKT2, AKT3, IKBKB, IKBKG, NFKB2, RELA, RPS6KB2, CALML3, CALML4, CAMK2B, CAMK2D, CAMK2G, WNT4, WNT1, WNT2, WNT3, WNT5A, WNT6, WNT7A, WNT7B, WNT8A, WNT8B, WNT11, WNT2B, WNT9A, WNT9B, WNT10A, WNT5B, WNT3A, FZD10, FZD2, FZD5, FZD3, FZD1, FZD4, FZD6, FZD7, FZD8, FZD9, LAMC3, COL4A1, COL4A2, COL4A3, COL4A4, COL4A5, COL4A6, LAMB4, FN1, LAMA1, LAMA2, LAMA3, LAMA4, LAMA5, LAMB1, LAMB2, LAMB3, LAMC1, LAMC2, GSTT1, GSTA2, GSTM3, GSTM2, MGST1, MGST2, MGST3, GSTO2, IFNA1, IFNA2, IFNA4, IFNA5, IFNA6, IFNA7, IFNA8, IFNA10, IFNA13, IFNA14, IFNA16, IFNA17, IFNA21, IFNG, IL2, IL3, IL4, IL5, IL7, IL12A, IL12B, IL13, IL15, IL23A, CSF2RB,
IFNAR1, IFNAR2, IFNGR1, IFNGR2, IL2RA, IL2RB, IL2RG, IL4R, IL5RA, IL6R, IL6ST, IL7R, IL12RB1, IL12RB2, IL13RA1, IL15RA

Compounds: PIP3, Hydroperoxyl radical, Cholesterol, cAMP, PA, Estradiol, Superoxide, fumarate, Testosterone, Ca²⁺, IP3, Nitric oxide, Dehydroepiandrosterone, DAG, PGE2, DNA, Acrolein, Retinoic Acid, Progesterone, Hydrogen peroxide, Hydroxyl radical, Dihydrotestosterone, Flutamide, Androstenedione, Cortisol, Cortisone, Malate, 4-HNE

Linked pathways: Notch signaling pathway; Hedgehog signaling pathway; TGF-beta signaling pathway; VEGF signaling pathway; Wnt signaling pathway; MAPK signaling pathway; Estrogen signaling pathway; Focal adhesion; mTOR signaling pathway; p53 signaling pathway; Calcium signaling pathway; Apoptosis; Adherens junction; PPAR signaling pathway; cAMP signaling pathway; Cell cycle; PI3K-Akt signaling pathway; Jak-STAT signaling pathway; HIF-1 signaling pathway
Diagram labels: Oxidative or electrophilic stress; Mitochondria
References:
- Pathways in cancer https://www.kegg.jp/dbget-bin/www_bget?pathway+hsa05200. KEGG Pathway hsa05200